# Viral life cycle - HIV-1 - Metapseudomonas furukawaii
KEGG pathway pfuw03250
Organism: Metapseudomonas furukawaii (Prokaryotes > Bacteria > other Gammaproteobacteria > Metapseudomonas)
The steps and any description are KEGG's general ones. This genome's genes are matched to them by orthology.
Class: Genetic Information Processing > Information processing in viruses

Genes:
  KF707C_17980: peptidyl-prolyl cis-trans isomerase PpiA precursor [K03767; EC 5.2.1.8]
